Phenylacetate degradation in Massilia oculi

Class: Aromatic compound metabolism. Proteins placed by automatic annotation (unreviewed entries).

Member: phenylacetate--CoA ligase (EC 6.2.1.30). Genes: paaF (DIR46_16845, A0A2S2DKU7)
  2-phenylacetate + ATP + CoA = phenylacetyl-CoA + AMP + diphosphate [RHEA:20956]
